Organism: Rosa chinensis
Source: RchinensisCyc enzyme list, placed on PMN pathways by enzyme name (computationally predicted pathway/genome database)

Reactions in order:
1. a CDP-diacylglycerol + myo-inositol => a 1-phosphatidyl-1D-myo-inositol + CMP + H+ (EC 2.7.8.11)
   enzyme: phosphatidylinositol synthase, encoded by RcHm_v2.0_Chr5g0023251, RcHm_v2.0_Chr7g0224781
2. a 1-phosphatidyl-1D-myo-inositol + ATP => a 1-phosphatidyl-1D-myo-inositol 4-phosphate + ADP + H+ (EC 2.7.1.67)
   enzyme: phosphatidylinositol 4-kinase, encoded by RcHm_v2.0_Chr1g0380721, RcHm_v2.0_Chr2g0119281, RcHm_v2.0_Chr2g0120731, RcHm_v2.0_Chr7g0183801, RcHm_v2.0_Chr7g0188341, RcHm_v2.0_Chr6g0263811, RcHm_v2.0_Chr3g0494791, RcHm_v2.0_Chr1g0359561, RcHm_v2.0_Chr7g0194461, RcHm_v2.0_Chr2g0164641, RcHm_v2.0_Chr4g0437261
3. a 1-phosphatidyl-1D-myo-inositol 4-phosphate + ATP => a 1-phosphatidyl-1D-myo-inositol 4,5-bisphosphate + ADP + H+ (EC 2.7.1.68)
   enzyme: phosphatidylinositol 4 phosphate 5 kinase, encoded by RcHm_v2.0_Chr5g0045071, RcHm_v2.0_Chr4g0445651, RcHm_v2.0_Chr6g0294851, RcHm_v2.0_Chr2g0125511, RcHm_v2.0_Chr6g0295441, RcHm_v2.0_Chr7g0222421, RcHm_v2.0_Chr3g0470911, RcHm_v2.0_Chr1g0344931, RcHm_v2.0_Chr1g0325051, RcHm_v2.0_Chr3g0486631, RcHm_v2.0_Chr4g0389821, RcHm_v2.0_Chr4g0389831, RcHm_v2.0_Chr1g0358451, RcHm_v2.0_Chr4g0399911, RcHm_v2.0_Chr4g0430501, RcHm_v2.0_Chr7g0202621, RcHm_v2.0_Chr2g0160211, RcHm_v2.0_Chr7g0206481
4. a 1-phosphatidyl-1D-myo-inositol 5-phosphate + ATP => a 1-phosphatidyl-1D-myo-inositol 4,5-bisphosphate + ADP + H+ (EC 2.7.1.149)
   no enzyme is linked to this step in the database
5. a 1-phosphatidyl-1D-myo-inositol 4,5-bisphosphate + H2O => a 1,2-diacyl-sn-glycerol + D-myo-inositol (1,4,5)-trisphosphate + H+ (EC 3.1.4.11)
   enzyme: 1-phosphatidylinositol-4,5-bisphosphate phosphodiesterase, encoded by RcHm_v2.0_Chr5g0069691, RcHm_v2.0_Chr5g0069841, RcHm_v2.0_Chr5g0069851, RcHm_v2.0_Chr6g0244491, RcHm_v2.0_Chr1g0321041, RcHm_v2.0_Chr3g0492401, RcHm_v2.0_Chr4g0394401, RcHm_v2.0_Chr1g0370201, RcHm_v2.0_Chr1g0370211, RcHm_v2.0_Chr1g0370221, RcHm_v2.0_Chr1g0370231, RcHm_v2.0_Chr2g0165141
   follows step 3

Genes (43): RcHm_v2.0_Chr5g0023251, RcHm_v2.0_Chr7g0224781, RcHm_v2.0_Chr1g0380721, RcHm_v2.0_Chr2g0119281, RcHm_v2.0_Chr2g0120731, RcHm_v2.0_Chr7g0183801, RcHm_v2.0_Chr7g0188341, RcHm_v2.0_Chr6g0263811, RcHm_v2.0_Chr3g0494791, RcHm_v2.0_Chr1g0359561, RcHm_v2.0_Chr7g0194461, RcHm_v2.0_Chr2g0164641, RcHm_v2.0_Chr4g0437261, RcHm_v2.0_Chr5g0045071, RcHm_v2.0_Chr4g0445651, RcHm_v2.0_Chr6g0294851, RcHm_v2.0_Chr2g0125511, RcHm_v2.0_Chr6g0295441, RcHm_v2.0_Chr7g0222421, RcHm_v2.0_Chr3g0470911, RcHm_v2.0_Chr1g0344931, RcHm_v2.0_Chr1g0325051, RcHm_v2.0_Chr3g0486631, RcHm_v2.0_Chr4g0389821, RcHm_v2.0_Chr4g0389831, RcHm_v2.0_Chr1g0358451, RcHm_v2.0_Chr4g0399911, RcHm_v2.0_Chr4g0430501, RcHm_v2.0_Chr7g0202621, RcHm_v2.0_Chr2g0160211, RcHm_v2.0_Chr7g0206481, RcHm_v2.0_Chr5g0069691, RcHm_v2.0_Chr5g0069841, RcHm_v2.0_Chr5g0069851, RcHm_v2.0_Chr6g0244491, RcHm_v2.0_Chr1g0321041, RcHm_v2.0_Chr3g0492401, RcHm_v2.0_Chr4g0394401, RcHm_v2.0_Chr1g0370201, RcHm_v2.0_Chr1g0370211, RcHm_v2.0_Chr1g0370221, RcHm_v2.0_Chr1g0370231, RcHm_v2.0_Chr2g0165141

This is the pathway D-myo-inositol (1,4,5)-trisphosphate biosynthesis

Identifier: PWY-6351
Synonyms: IP3 biosynthesis
Pathway class: Cyclitol Biosynthesis
Linked pathways: D-myo-inositol (1,4,5)-trisphosphate -> D-myo-inositol (1,3,4)-trisphosphate biosynthesis; myo-inositol -> myo-inositol biosynthesis
Evidence in the reference record: computational

Summary (from the reference record of this pathway):
General Background myo-Inositol-containing phospholipids play an important role in the control of cellular functions within eukaryotic cells, being part of the intracellular signal transductions pathways from various regulators, including hormones, neurotransmitters, growth factors, and serum [PMID 164246]. When these regulators interact with their receptors in cell membranes, they induce the hydrolysis of certain phosphoinositides to produce second messenger molecules. A particularly important reaction is the cleavage of 1-phosphatidyl-1D-myo-inositol 4,5-bisphosphate, which produces two important secondary messaengers. One of the cleavage products, D-myo-inositol (1,4,5)-trisphosphate, mobilizes Ca2+ ions from intracellular vesicular stores [PMID 6605482, 6146314] while the other product, 1,2-diacyl-sn-glycerol, activates protein kinase C [PMID 438153, 6232463], resulting in a variety of biochemical and pharmacological responses. The second messengers derived from inositol phospholipids are crucial for initiation of cellular activation, proliferation, differentiation and apoptosis. Variability in the sensitivity of individual receptors to D-myo-inositol (1,4,5)-trisphosphate is a key factor that determines whether transient fluxes of Ca2+ release are destined to remain a localized phenomenon, or instead are recruited to produce calcium waves that sweep across the cell. About This Pathway Phosphatidylinositol is synthesized from CDP-diacylglycerol and myo-inositol by phosphatidylinositol synthase. This compound can be phosphorylated by several kinases. In this pathway, it is converted by phosphatidylinositol 4-kinase enzymes to phosphatidylinositol 4-phosphate, which is phosphorylated again by phosphatidylinositol-4-phosphate 5-kinases to form phosphatidylinositol 4,5-bisphosphate. Even though it has been shown that phosphatidylinositol 4,5-bisphosphate is also synthesized from phosphatidylinositol 5-phosphate [PMID 9367159], it is generally accepted that the majority of the phosphatidylinositol 4,5-bisphosphate in mammalian cells comes from phosphatidylinositol 4-phosphate phosphorylation [PMID 12897244]. The last step in this pathway, which is the most important, is catalyzed by phospholipase C enzymes. These enzymes, acting in response to receptor activation, cleave phosphatidylinositol-4,5-bisphosphate to 1,2-diacylglycerol (DAG) and D-myo-inositol (1,4,5)-trisphosphate (IP3). This signal transduction pathway is common to all eukaryotes, and these enzymes are found from yeast to mammals [PMID 4301226]. However, while yeast only have one or two isoform for each enzyme, mammals have very many isoforms (not all of which are presented here) that are expressed in different tissues and under different circumstances. The presence of so many isoforms enables the transducton of multiple signals without interference in complex networks of signaling cascades that are not yet well understood [PMID 18341203]. For example, humans have at least four isoforms of phosphatidylinositol 4-kinase, four isoforms of phosphatidylinositol-4-phosphate 5-kinase, and eleven isoforms of phospholipase C enzymes that belong to at least six distinct classes [PMID 11395409, 12117804, 17895620].
